A KEGG organism pathway
Organism: Alysiella crassa (Prokaryotes > Bacteria > Betaproteobacteria > Alysiella)
Genes are placed on KEGG's reference pathway by orthology. The organism may not use every step.

## Reactions
* beta-Alanine => Pantothenate. ATP + (R)-Pantoate + beta-Alanine <=> AMP + Diphosphate + Pantothenate (R02473, EC 6.3.2.1). Catalysed by pantoate--beta-alanine ligase: panC (LVJ80_10505).
* L-Aspartate => beta-Alanine. L-Aspartate <=> beta-Alanine + CO2 (R00489, EC 4.1.1.11). Catalysed by aspartate 1-decarboxylase: panD (LVJ80_11535).
* Spermidine => 1,3-Diaminopropane + 4-Aminobutyraldehyde. Spermidine + Oxygen + H2O <=> 1,3-Diaminopropane + 4-Aminobutyraldehyde + Hydrogen peroxide (R01914, EC 1.5.99.6). Catalysed by spermidine dehydrogenase: LVJ80_14620.

The pathway described above: beta-Alanine metabolism - Alysiella crassa
KEGG pathway acrs00410
Class: Metabolism > Metabolism of other amino acids
